A KEGG organism pathway
Organism: Paenibacillus vortex (Prokaryotes > Bacteria > Bacilli > Paenibacillus)
Derived from the reference map by orthology, which does not show that the pathway is active here.

Interactions and regulation (reference wiring, genes placed by orthology):
Key: -> activation, -| inhibition, => induced expression, =| repressed expression, --- binding, -+- dissociation, ..> indirect effect, -/- lost interaction, ... state change.
PVOR_10119 [iscS]/PVOR_11144 [iscS] -> PVOR_26755 [TST]
PVOR_10119 [iscS]/PVOR_11144 [iscS] -> PVOR_14129 [tusA]
PVOR_26668 [moaX] --- PVOR_08825 [moeB]
PVOR_26668 [moaX] -> PVOR_26668 [moaX]
PVOR_10119 [iscS]/PVOR_11144 [iscS] -> PVOR_08825 [moeB]
PVOR_10119 [iscS]/PVOR_11144 [iscS] -> PVOR_11149 [thiI]
PVOR_11149 [thiI] --- PVOR_14549 [thiF]
PVOR_08835 [thiS] -> PVOR_14549 [thiF]

Genes:
PVOR_10119: Cysteine desulfurase [K04487; EC 2.8.1.7]
PVOR_11144: Cysteine desulfurase [K04487; EC 2.8.1.7]
PVOR_26755: Rhodanese domain protein [K01011; EC 2.8.1.1, 2.8.1.2]
PVOR_14129: SirA family protein [K04085; EC 2.8.1.-]
moaA (PVOR_32166): molybdenum cofactor biosynthesis protein A [K03639; EC 4.1.99.22]
PVOR_26668: molybdopterin converting factor, subunit 1 [K21142; EC 2.8.1.12]
PVOR_08825: thiamine/molybdopterin biosynthesis ThiF/MoeB-like protein [K21029; EC 2.7.7.80]
PVOR_28714: molybdenum cofactor biosynthesis protein C [K03637; EC 4.6.1.17]
PVOR_28709: molybdenum cofactor synthesis domain protein [K03831; EC 2.7.7.75]
PVOR_22219: molybdenum cofactor biosynthesis protein B [K03638; EC 2.7.7.75]
PVOR_11149: thiamine biosynthesis/tRNA modification protein ThiI [K03151; EC 2.8.1.4]
PVOR_08835: thiamine biosynthesis protein ThiS [K03154]
PVOR_14549: UBA/THIF-type NAD/FAD binding protein [K03148; EC 2.7.7.73]

This pathway is Sulfur relay system - Paenibacillus vortex.
KEGG pathway pvo04122
Class: Genetic Information Processing > Folding, sorting and degradation
